MapMan bin: Cell cycle organisation > mitosis and meiosis > meiotic recombination > meiotic crossover > class I interference-sensitive crossover pathway > SHOC1-PTD heterodimer > component PTD
Species: Miscanthus sinensis
Database: MapMan bin assignment (PLAZA 5.0)
Identifier: 13.3.5.5.1.4.1
Parent bin: Cell cycle organisation > mitosis and meiosis > meiotic recombination > meiotic crossover > class I interference-sensitive crossover pathway > SHOC1-PTD heterodimer

Genes assigned to this bin (4):
- Misin16G256700
- Misin17G261000
- Misin18G064500
- Misin18G063800
